A KEGG organism pathway
Organism: Metabacillus dongyingensis (Prokaryotes > Bacteria > Bacilli > Metabacillus)
Projected from a reference pathway through KEGG orthologs, so not all of it need apply to this organism.

## Reactions
  Phosphonoacetaldehyde => Acetaldehyde. Phosphonoacetaldehyde + H2O <=> Acetaldehyde + Orthophosphate (R00747, EC 3.11.1.1). Catalysed by phosphonoacetaldehyde hydrolase: K8L98_02990.
  Methylphosphonate => alpha-D-Ribose 1-methylphosphonate 5-triphosphate. ATP + Methylphosphonate <=> alpha-D-Ribose 1-methylphosphonate 5-triphosphate + Adenine (R10185, EC 2.7.8.37). Catalysed by alpha-D-ribose 1-methylphosphonate 5-triphosphate synthase subunit PhnL: phnL (K8L98_07810); alpha-D-ribose 1-methylphosphonate 5-triphosphate synthase subunit PhnI: K8L98_07785; alpha-D-ribose 1-methylphosphonate 5-triphosphate synthase subunit PhnH: phnH (K8L98_07780); alpha-D-ribose 1-methylphosphonate 5-triphosphate synthase subunit PhnG: phnG (K8L98_07775).
  alpha-D-Ribose 1-methylphosphonate 5-triphosphate => alpha-D-Ribose 1-methylphosphonate 5-phosphate. alpha-D-Ribose 1-methylphosphonate 5-triphosphate + H2O <=> alpha-D-Ribose 1-methylphosphonate 5-phosphate + Diphosphate (R10186, EC 3.6.1.63). Catalysed by alpha-D-ribose 1-methylphosphonate 5-triphosphate diphosphatase: K8L98_07800.
  alpha-D-Ribose 1-methylphosphonate 5-phosphate => Methane + alpha-D-Ribose 1,2-cyclic phosphate 5-phosphate. alpha-D-Ribose 1-methylphosphonate 5-phosphate + S-Adenosyl-L-methionine + Reduced acceptor <=> alpha-D-Ribose 1,2-cyclic phosphate 5-phosphate + Methane + L-Methionine + 5'-Deoxyadenosine + Acceptor (R10204, EC 4.7.1.1). Catalysed by alpha-D-ribose 1-methylphosphonate 5-phosphate C-P lyase: K8L98_07790.
  alpha-D-Ribose 1,2-cyclic phosphate 5-phosphate => D-Ribose 2,5-bisphosphate. alpha-D-Ribose 1,2-cyclic phosphate 5-phosphate + H2O <=> D-Ribose 2,5-bisphosphate (R10972, EC 3.1.4.57). Catalysed by phosphoribosyl 1,2-cyclic phosphate 1,2-diphosphodiesterase: K8L98_07815.
  D-Ribose 2,5-bisphosphate => D-Ribose 5-phosphate. D-Ribose 2,5-bisphosphate + H2O <=> D-Ribose 5-phosphate + Orthophosphate (R10973, EC 3.1.4.57). Catalysed by phosphoribosyl 1,2-cyclic phosphate 1,2-diphosphodiesterase: K8L98_07815.
  2-Aminoethylphosphonate => Phosphonoacetaldehyde. 2-Aminoethylphosphonate + Pyruvate <=> Phosphonoacetaldehyde + L-Alanine (R04152, EC 2.6.1.37). Catalysed by 2-aminoethylphosphonate-pyruvate transaminase: phnW (K8L98_02995).

This pathway is Phosphonate and phosphinate metabolism - Metabacillus dongyingensis.
KEGG pathway mdg00440
Class: Metabolism > Metabolism of other amino acids

Natural products containing carbon-phosphorous bonds, so-called C-P compounds, are derivatives of phosphonate and phosphinate with substitution of alkyl group for hydrogen of phosphorus-hydrogen bonds. C-P compounds have been found in many organisms, but only protists and bacteria, mostly Actinobacteria, have biosynthetic capacity. A common reaction in the biosynthetic pathway is C-P bond forming reaction from phosphoenolpyruvate (PEP) to phosphonopyruvate (PnPy) catalyzed by PEP phosphomutase. 2-Aminoethylphosphonate (AEP) is the most abundant C-P compound in the natural world. AEP derivatives include phosphonoprotein, phosphonoglycan, and phosphonolipid. Other known C-P compounds are bioactive substances used in medicine (antibiotics) and agriculture (herbicide) such as fosfomycin, FR-33289, rhizocticin, and bialaphos.
